A KEGG organism pathway
Organism: Shewanella sp. FDAARGOS_354 (Prokaryotes > Bacteria > other Gammaproteobacteria > Shewanella)
Derived from the reference map by orthology, which does not show that the pathway is active here.

[Reactions]
  Phosphatidylcholine <=> Arachidonate. Phosphatidylcholine + H2O <=> 1-Acyl-sn-glycero-3-phosphocholine + Arachidonate (R01317, EC 3.1.1.4). Catalysed by phospholipase A1/A2: CEQ32_20785.
  Leukotriene A4 => Leukotriene B4. Leukotriene A4 + H2O <=> Leukotriene B4 (R03057, EC 3.3.2.6). Catalysed by leukotriene-A4 hydrolase: CEQ32_08355, CEQ32_06290.

The pathway described above: Arachidonic acid metabolism - Shewanella sp. FDAARGOS_354
KEGG pathway shf00590
Class: Metabolism > Lipid metabolism
